A KEGG organism pathway
Organism: Pseudoalteromonas shioyasakiensis (Prokaryotes > Bacteria > other Gammaproteobacteria > Pseudoalteromonas)
Derived from the reference map by orthology, which does not show that the pathway is active here.

[Reaction sequence 1 (genes listed for only part of it)]
1. D-Glucose 1-phosphate => dTDP-glucose. dTTP + D-Glucose 1-phosphate <=> Diphosphate + dTDP-glucose (R02328, EC 2.7.7.24). Catalysed by glucose-1-phosphate thymidylyltransferase: rfbA (KQ246_12300).
2. dTDP-glucose => dTDP-4-oxo-6-deoxy-D-glucose. dTDP-glucose <=> dTDP-4-oxo-6-deoxy-D-glucose + H2O (R06513, EC 4.2.1.46). Catalysed by dTDP-glucose 4,6-dehydratase: rfbB (KQ246_12305).
3. dTDP-4-oxo-6-deoxy-D-glucose => dTDP-4-dehydro-beta-L-rhamnose. Reaction R06514. No gene is listed for this step.
4. dTDP-4-dehydro-beta-L-rhamnose => dTDP-L-rhamnose. Reaction R02777. No gene is listed for this step.

[Further reactions]
- 1D-myo-Inositol 3-phosphate => myo-Inositol. 1D-myo-Inositol 3-phosphate + H2O <=> myo-Inositol + Orthophosphate (R01187, EC 3.1.3.25). Catalysed by myo-inositol-1(or 4)-monophosphatase: suhB (KQ246_12480).
- D-Glucose => D-Glucose 6-phosphate. ATP + D-Glucose <=> ADP + D-Glucose 6-phosphate (R00299, EC 2.7.1.2). Catalysed by glucokinase: glk (KQ246_06440).

The pathway described above: Streptomycin biosynthesis - Pseudoalteromonas shioyasakiensis
KEGG pathway psho00521
Class: Metabolism > Biosynthesis of other secondary metabolites
